Quorum sensing - Acetobacterium carbinolicum
KEGG pathway acag02024
Organism: Acetobacterium carbinolicum (Prokaryotes > Bacteria > Clostridia > Acetobacterium)
Derived from the reference map by orthology, which does not show that the pathway is active here.
Only part of this genome's gene assignments is listed here.
Class: Cellular Processes > Cellular community - prokaryotes

## Genes
* secG (ACIZ62_05485): preprotein translocase subunit SecG [K03075]
* secY (ACIZ62_03455): preprotein translocase subunit SecY [K03076]
